CTP biosynthesis via de novo pathway in Dacryopinax primogenitus

Class: Pyrimidine metabolism. Proteins placed by automatic annotation (unreviewed entries).

Sub-pathway: CTP from UDP
Step 2 of 2: CTP synthase (glutamine hydrolyzing) (EC 6.3.4.2). Genes: DACRYDRAFT_69690 (M5G682)
  UTP + L-glutamine + ATP + H2O = CTP + L-glutamate + ADP + phosphate + 2 H(+) [RHEA:26426]
